Organism: Pseudaquabacterium pictum. Proteins placed by automatic annotation (unreviewed entries).

Sub-pathway: protein N(6)-(lipoyl)lysine from octanoyl-[acyl-carrier-protein]
Step 1 of 2: lipoyl(octanoyl) transferase (EC 2.3.1.181). Genes: lipB (AQPW35_47840, A0A480AWI9)
  octanoyl-[ACP] + L-lysyl-[protein] = N(6)-octanoyl-L-lysyl-[protein] + holo-[ACP] + H(+) [RHEA:17665]
Step 2 of 2: lipoyl synthase (EC 2.8.1.8). Genes: lipA (AQPW35_47850, A0A480AW27)
  [[Fe-S] cluster scaffold protein carrying a second [4Fe-4S](2+) cluster] + N(6)-octanoyl-L-lysyl-[protein] + 2 oxidized [2Fe-2S]-[ferredoxin] + 2 S-adenosyl-L-methionine + 4 H(+) = [[Fe-S] cluster scaffold protein] + N(6)-[(R)-dihydrolipoyl]-L-lysyl-[protein] + 4 Fe(3+) + 2 hydrogen sulfide + 2 5'-deoxyadenosine + 2 L-methionine + 2 reduced [2Fe-2S]-[ferredoxin] [RHEA:16585]

Pathway: protein lipoylation via endogenous pathway (protein modification) in Pseudaquabacterium pictum.
